# Protein biosynthesis > ribosome biogenesis > small ribosomal subunit (SSU) > SSU proteome > component RPS11

Organism: Chlamydomonas reinhardtii
Source: MapMan bin assignment (PLAZA 5.0)

Genes assigned to this bin (1):
- CHLRE_12g514500v5 (ribosomal protein S11)

Identifier: 17.1.3.1.12
Parent bin: Protein biosynthesis > ribosome biogenesis > small ribosomal subunit (SSU) > SSU proteome
